Organism: Spirodela polyrhiza
Source: MapMan bin assignment (MapMan store resource 545)

Genes assigned to this bin (1):
- spipo3g0088300

MapMan bin: Chromatin organisation > DNA methylation > RNA-directed DNA methylation (RdDM) pathway > RNA polymerase-V auxiliary factor (KTF1/SPT5L)
Identifier: 12.5.1.4
Parent bin: Chromatin organisation > DNA methylation > RNA-directed DNA methylation (RdDM) pathway
